energy homeostasis pathway
Chinchilla lanigera, Rat Genome Database Pathway Ontology annotations

Those pathways involved in the balance between energy uptake and energy expenditure. Disturbance of this equilibrium has been linked to various conditions including obesity.

Identifier: PW:0000357
Parent terms: is a homeostasis pathway
Child terms with annotated genes: citric acid cycle pathway (22); insulin signaling pathway (64); mTOR signaling pathway (94); altered energy homeostasis pathway (12); leptin system pathway (11); melanocortin system pathway (22); ghrelin system pathway (2); adenosine monophosphate-activated protein kinase (AMPK) signaling pathway (23); oxidative phosphorylation pathway (19)
Evidence codes: ISO sequence orthology

Genes annotated directly (2):
- Lep (leptin): ISO PMID:12058043; ISO PMID:12079865; ISO PMID:17010638
- Lepr (leptin receptor): ISO PMID:11102451; ISO PMID:12079865; ISO PMID:17010638

Further genes annotated to more specific terms (231):
Aco2, Adcy2, Agrp, Akt1, Akt1s1, Akt2, Asip, Atg13, Atp5f1a, Atp5f1b, Atp5f1c, Atp5f1d, Atp5f1e, Atp5mc2, Atp5pb, Atrn, Atrnl1, Bnip3, Braf, Cab39, Calm1, Calm2, Calm3, Camkk1, Camkk2,
Castor1, Castor2, Cav1, Cbl, Ccne1, Cdk2, Clip1, Cpe, Cpt1a, Cs, Cxcl8, Ddit4, Depdc5, Deptor, Dlat, Dld, Dlst, Dok1, Eef2, Eef2k, Eif4a1, Eif4b, Eif4e, Eif4ebp1, Enpp1,
Exoc1, Exoc2, Exoc3, Exoc4, Exoc5, Exoc6, Exoc7, F2rl2, Fbxw11, Fh, Fkbp1a, Flcn, Fnip1, Fnip2, Foxo3, Gapdh, Ghrl, Ghsr, Gnb1, Gng12, Gpd1, Gpd2, Grb10, Grb14, Grb2,
Hras, Idh3a, Idh3b, Idh3g, Ikbkb, Inpp5d, Ins, Insr, Irs1, Irs2, Irs4, Jak2, Lamtor1, Lamtor2, Lamtor3, Lamtor4, Lamtor5, LOC102005965, LOC102023786, Lpin1, Map2k1, Map2k2, Mapk1, Mapk3, Mapkap1,
Mc2r, Mc3r, Mc4r, Mc5r, Mdh2, Mgrn1, Mios, Mlst8, Mpc1, Mrap, Mrap2, Mtor, Nck1, Nck2, Ndufa1, Nprl2, Nprl3, Nras, Ogdh, Pam, Pard6a, Pc, Pcsk1, Pcsk2, Pdcd4,
Pdha1, Pdhb, Pdpk1, Pik3ca, Pik3cg, Pik3r1, Pik3r6, Pld1, Pld2, Pml, Poldip3, Pomc, Ppargc1a, Ppm1e, Ppm1f, Ppp1ca, Ppp1cb, Ppp1r3d, Ppp2ca, Prkaa1, Prkaa2, Prkab1, Prkab2, Prkacb, Prkag1,
Prkag2, Prkag3, Prkca, Prkcb, Prkcg, Prkci, Prkcq, Prkcz, Prr5, Prr5l, Ptpn1, Ptpn11, Ptpra, Ptprf, Pxn, Rac1, Raf1, Rapgef1, Rasa1, Rb1cc1, Rheb, Rhoa, Rhoq, Rictor, Rps6ka1,
Rps6kb1, Rps6kb2, Rptor, Rraga, Rragb, Rragc, Rragd, Rrn3, Sdc1, Sdc3, Sdha, Sdhb, Sdhc, Sdhd, Sesn2, Sfn, Sgk1, Sh2b1, Sh2b2, Shc1, Slc25a4, Slc2a4, Slc37a4, Slc7a5, Socs1,
Socs3, Socs6, Socs7, Sorbs1, Sos1, Sos2, Srebf1, Sspo, Stat3, Stk11, Strada, Sucla2, Suclg1, Suclg2, Tbc1d7, Telo2, Trip10, Tsc1, Tsc2, Tti1, Ulk1, Ulk2, Wdr24, Wdr59, Ywhab,
Ywhae, Ywhag, Ywhah, Ywhaq, Ywhaz, Yy1
